# Cytoskeleton organisation > nuclear dynamics

Organism: Ceratophyllum demersum
Source: MapMan bin assignment (PLAZA 5.0)

Cytoskeleton organisation > nuclear dynamics > nuclear envelope to cytoskeleton bridging (3):
- CDE06G0484
- CDE07G0844
- CDE07G1683

Cytoskeleton organisation > nuclear dynamics > nuclear movement (4):
- CDE08G0077
- CDE09G1399
- CDE02G0380
- CDE02G1968

Cytoskeleton organisation > nuclear dynamics > nuclear shape determination (14):
CDE02G2375 CDE04G2677 CDE05G1808 CDE05G2573 CDE05G2740 CDE05G3281 CDE06G1107 CDE06G2305 CDE07G1053 CDE07G1180 CDE08G0751 CDE09G1086 CDE10G1132 CDE10G1177

Identifier: 20.4
Parent bin: Cytoskeleton organisation
Child terms with annotated genes: Cytoskeleton organisation > nuclear dynamics > nuclear envelope to cytoskeleton bridging (3); Cytoskeleton organisation > nuclear dynamics > nuclear movement (4); Cytoskeleton organisation > nuclear dynamics > nuclear shape determination (14)
